Organism: Durio zibethinus
Source: MapMan bin assignment (PLAZA 5.0)

Genes assigned to this bin (2):
- Duzib177G0664
- Duzib106G0604

MapMan bin: Solute transport > primary active transport > V-type ATPase complex > peripheral V1 subcomplex > subunit H
Identifier: 24.1.1.2.8
Parent bin: Solute transport > primary active transport > V-type ATPase complex > peripheral V1 subcomplex
